Molybdopterin biosynthesis in Henriciella algicola

Class: Cofactor biosynthesis. Proteins placed by automatic annotation (unreviewed entries).

Member: molybdopterin synthase (EC 2.8.1.12). Genes: D1222_03770 (A0A399RQP9)
  2 [molybdopterin-synthase sulfur-carrier protein]-C-terminal-Gly-aminoethanethioate + cyclic pyranopterin phosphate + H2O = molybdopterin + 2 [molybdopterin-synthase sulfur-carrier protein]-C-terminal Gly-Gly + 2 H(+) [RHEA:26333]
Member: molybdopterin molybdotransferase (EC 2.10.1.1). Genes: D1222_03785 (A0A399RJE5)
  adenylyl-molybdopterin + molybdate = Mo-molybdopterin + AMP + H(+) [RHEA:35047]
Member: GTP 3',8-cyclase (EC 4.1.99.22). Genes: moaA (D1222_03760, A0A399RM66)
  GTP + AH2 + S-adenosyl-L-methionine = (8S)-3',8-cyclo-7,8-dihydroguanosine 5'-triphosphate + 5'-deoxyadenosine + L-methionine + A + H(+) [RHEA:49576]
Member: cyclic pyranopterin monophosphate synthase (EC 4.6.1.17). Genes: moaC (D1222_03780, A0A399RN27)
  (8S)-3',8-cyclo-7,8-dihydroguanosine 5'-triphosphate = cyclic pyranopterin phosphate + diphosphate [RHEA:49580]
Other members. Genes: moaB (D1222_03775, A0A399RIA9)
